Retinol metabolism in Poecile atricapillus

Class: Cofactor metabolism. Proteins placed by automatic annotation (unreviewed entries).

Member: NADP-retinol dehydrogenase (EC 1.1.1.300). Genes: Rdh10 (POEATR_R04664, A0A7K7Q5C8)
  all-trans-retinol + NADP(+) = all-trans-retinal + NADPH + H(+) [RHEA:25033]
